A KEGG organism pathway
Organism: Paenibacillus kribbensis (Prokaryotes > Bacteria > Bacilli > Paenibacillus)
Projected from a reference pathway through KEGG orthologs, so not all of it need apply to this organism.

Genes:
  B4V02_02975: preprotein translocase subunit SecY [K03076]
  B4V02_02800: preprotein translocase subunit SecE [K03073]
  B4V02_24280: preprotein translocase subunit SecG [K03075]
  B4V02_06225: protein-export membrane protein SecD [K03072]
  B4V02_06230: protein-export membrane protein SecF [K03074]
  B4V02_06200: preprotein translocase subunit YajC [K03210]
  B4V02_13695: OxaA precursor [K03217]
  B4V02_25245: hypothetical protein [K03217]
  B4V02_02340: preprotein translocase subunit SecA [K03070; EC 7.4.2.8]
  B4V02_15490: signal recognition particle protein [K03106; EC 3.6.5.4]
  ffs (B4V02_24540): signal recognition particle sRNA large type [K01983]
  B4V02_15510: signal recognition particle-docking protein FtsY [K03110]
  B4V02_18990: Sec-independent protein translocase TatA [K03116]
  B4V02_18985: twin arginine-targeting protein translocase TatC [K03118]
  B4V02_00620: signal peptidase I [K03100; EC 3.4.21.89]
  B4V02_21530: signal peptidase I [K03100; EC 3.4.21.89]
  B4V02_15460: signal peptidase I [K03100; EC 3.4.21.89]
  B4V02_08830: signal peptidase II [K03101; EC 3.4.23.36]
  B4V02_12495: signal peptidase I [K13280; EC 3.4.21.89]

Name of this pathway: Protein export - Paenibacillus kribbensis
KEGG pathway pkb03060
Class: Genetic Information Processing > Folding, sorting and degradation
